L-proline degradation into L-glutamate in Vibrio tetraodonis subsp. pristinus

Class: Amino-acid degradation. Proteins placed by automatic annotation (unreviewed entries).

Sub-pathway: L-glutamate from L-proline
Step 2 of 2: L-glutamate gamma-semialdehyde dehydrogenase (EC 1.2.1.88); proline dehydrogenase (EC 1.5.5.2). Genes: putA (GTG28_09220, A0A6L8LW69)
  L-glutamate 5-semialdehyde + NAD(+) + H2O = L-glutamate + NADH + 2 H(+) [RHEA:30235]
  L-proline + a quinone = (S)-1-pyrroline-5-carboxylate + a quinol + H(+) [RHEA:23784]
